Molybdopterin biosynthesis in Tenacibaculum skagerrakense

Class: Cofactor biosynthesis. Proteins placed by automatic annotation (unreviewed entries).

Member: molybdopterin adenylyltransferase (EC 2.7.7.75). Genes: EV195_103256 (A0A4R2NWC2)
  molybdopterin + ATP + H(+) = adenylyl-molybdopterin + diphosphate [RHEA:31331]
Member: molybdopterin molybdotransferase (EC 2.10.1.1). Genes: EV195_103252 (A0A4R2NV62)
  adenylyl-molybdopterin + molybdate = Mo-molybdopterin + AMP + H(+) [RHEA:35047]
Member: GTP 3',8-cyclase (EC 4.1.99.22). Genes: EV195_103257 (A0A4R2NWU8)
  GTP + AH2 + S-adenosyl-L-methionine = (8S)-3',8-cyclo-7,8-dihydroguanosine 5'-triphosphate + 5'-deoxyadenosine + L-methionine + A + H(+) [RHEA:49576]
